Organism: Olsenella profusa F0195. Proteins placed by automatic annotation (unreviewed entries).

Sub-pathway: UMP from uracil
Step 1 of 1: uracil phosphoribosyltransferase (EC 2.4.2.9). Genes: upp (HMPREF1316_1874, U2TTB0)
  UMP + diphosphate = 5-phospho-alpha-D-ribose 1-diphosphate + uracil [RHEA:13017]

Sub-pathway: UMP from uridine
Step 1 of 1: uridine/cytidine kinase (EC 2.7.1.48). Genes: udk (HMPREF1316_0371, U2V7V8)
  uridine + ATP = UMP + ADP + H(+) [RHEA:16825]
  cytidine + ATP = CMP + ADP + H(+) [RHEA:24674]

Pathway: UMP biosynthesis via salvage pathway (pyrimidine metabolism) in Olsenella profusa F0195.
